Arginine and proline metabolism - Cohnella candida
KEGG pathway coh00330
Organism: Cohnella candida (Prokaryotes > Bacteria > Bacilli > Cohnella)
The steps and any description are KEGG's general ones. This genome's genes are matched to them by orthology.
Class: Metabolism > Amino acid metabolism

[Proline metabolism (module M00972, complete in this genome)]
1. L-Ornithine <=> L-Glutamate 5-semialdehyde. L-Ornithine + 2-Oxoglutarate <=> L-Glutamate 5-semialdehyde + L-Glutamate (R00667, EC 2.6.1.13). Catalysed by ornithine--oxo-acid transaminase: EAV92_15860.
2. L-Glutamate 5-semialdehyde <=> (S)-1-Pyrroline-5-carboxylate. L-Glutamate 5-semialdehyde <=> (S)-1-Pyrroline-5-carboxylate + H2O (R03314). Non-enzymatic.
3. (S)-1-Pyrroline-5-carboxylate <=> L-Proline. L-Proline + NAD+ <=> (S)-1-Pyrroline-5-carboxylate + NADH + H+ (R01248, EC 1.5.1.2). Catalysed by pyrroline-5-carboxylate reductase: proC (EAV92_08890). Alternatively: L-Proline + NADP+ <=> (S)-1-Pyrroline-5-carboxylate + NADPH + H+ (R01251, EC 1.5.1.2). Catalysed by pyrroline-5-carboxylate reductase: proC.
4. L-Proline => (S)-1-Pyrroline-5-carboxylate. L-Proline + Quinone <=> (S)-1-Pyrroline-5-carboxylate + Hydroquinone (R01253, EC 1.5.5.2). Catalysed by proline dehydrogenase: EAV92_15845.

[Proline biosynthesis, glutamate => proline (module M00015, complete in this genome)]
1. L-Glutamate => L-Glutamyl 5-phosphate. ATP + L-Glutamate <=> ADP + L-Glutamyl 5-phosphate (R00239, EC 2.7.2.11). Catalysed by glutamate 5-kinase: EAV92_08880.
2. L-Glutamyl 5-phosphate => L-Glutamate 5-semialdehyde. L-Glutamate 5-semialdehyde + Orthophosphate + NADP+ <=> L-Glutamyl 5-phosphate + NADPH + H+ (R03313, EC 1.2.1.41). Catalysed by glutamate-5-semialdehyde dehydrogenase: EAV92_08885.
3. L-Glutamate 5-semialdehyde <=> (S)-1-Pyrroline-5-carboxylate. L-Glutamate 5-semialdehyde <=> (S)-1-Pyrroline-5-carboxylate + H2O (R03314). Non-enzymatic.
4. (S)-1-Pyrroline-5-carboxylate <=> L-Proline. Reaction R01251 (proC), as in step 3 of module M00972.

[Polyamine biosynthesis, arginine => agmatine => putrescine => spermidine (module M00133, partly present)]
1. L-Arginine => Agmatine. L-Arginine <=> Agmatine + CO2 (R00566, EC 4.1.1.19). Catalysed by arginine decarboxylase: EAV92_04260.
2. Agmatine => Putrescine. Reaction R01157. No gene is listed for this step.
3. New starting compound: S-Adenosyl-L-methionine => S-Adenosylmethioninamine. S-Adenosyl-L-methionine + H+ <=> S-Adenosylmethioninamine + CO2 (R00178, EC 4.1.1.50). Catalysed by S-adenosylmethionine decarboxylase: speD (EAV92_00235), EAV92_12000.
4. S-Adenosylmethioninamine + Putrescine => Spermidine. S-Adenosylmethioninamine + Putrescine <=> 5'-Methylthioadenosine + Spermidine (R01920, EC 2.5.1.16). Catalysed by spermidine synthase: EAV92_20275.

[Further reactions]
L-Glutamate 5-semialdehyde => L-Glutamate. L-Glutamate 5-semialdehyde + NADP+ + H2O <=> L-Glutamate + NADPH + H+ (R13148, EC 1.2.1.88). Catalysed by 1-pyrroline-5-carboxylate dehydrogenase: pruA (EAV92_15855).
L-Arginine => L-Ornithine. L-Arginine + H2O <=> L-Ornithine + Urea (R00551, EC 3.5.3.1). Catalysed by arginase: EAV92_15850, rocF (EAV92_15865).
4-Guanidinobutanamide => 4-Guanidinobutanoate. 4-Guanidinobutanamide + H2O <=> 4-Guanidinobutanoate + Ammonia (R03180, EC 3.5.1.4). Catalysed by amidase: EAV92_12855, EAV92_23510.
Agmatine => N-Carbamoylputrescine. Agmatine + H2O <=> N-Carbamoylputrescine + Ammonia (R01416, EC 3.5.3.12). Catalysed by agmatine deiminase: EAV92_21195.
N-Carbamoylputrescine => Putrescine. N-Carbamoylputrescine + H2O <=> Putrescine + CO2 + Ammonia (R01152, EC 3.5.1.53). Catalysed by N-carbamoylputrescine amidase: aguB (EAV92_21190).
Creatinine <=> Creatine. Creatinine + H2O <=> Creatine (R01884, EC 3.5.2.10). Catalysed by creatinine amidohydrolase: EAV92_21600.
L-Glutamate 5-semialdehyde => L-Glutamate. L-Glutamate 5-semialdehyde + NAD+ + H2O <=> L-Glutamate + NADH + H+ (R00245, EC 1.2.1.88). Catalysed by 1-pyrroline-5-carboxylate dehydrogenase: pruA.
(S)-1-Pyrroline-5-carboxylate => L-Glutamate. (S)-1-Pyrroline-5-carboxylate + NAD+ + 2 H2O <=> L-Glutamate + NADH + H+ (R00707, EC 1.2.1.88). Catalysed by 1-pyrroline-5-carboxylate dehydrogenase: pruA.
L-1-Pyrroline-3-hydroxy-5-carboxylate => Hydroxyproline. Hydroxyproline + NAD+ <=> L-1-Pyrroline-3-hydroxy-5-carboxylate + NADH + H+ (R03291, EC 1.5.1.2). Catalysed by pyrroline-5-carboxylate reductase: proC.
L-1-Pyrroline-3-hydroxy-5-carboxylate => Hydroxyproline. Hydroxyproline + NADP+ <=> L-1-Pyrroline-3-hydroxy-5-carboxylate + NADPH + H+ (R03293, EC 1.5.1.2). Catalysed by pyrroline-5-carboxylate reductase: proC.
L-4-Hydroxyglutamate semialdehyde => L-erythro-4-Hydroxyglutamate. L-erythro-4-Hydroxyglutamate + NADH + H+ <=> L-4-Hydroxyglutamate semialdehyde + NAD+ + H2O (R05051, EC 1.2.1.88). Catalysed by 1-pyrroline-5-carboxylate dehydrogenase: pruA.
L-erythro-4-Hydroxyglutamate => (4R)-4-Hydroxy-2-oxoglutarate. D-Aspartate + (4R)-4-Hydroxy-2-oxoglutarate <=> Oxaloacetate + L-erythro-4-Hydroxyglutamate (R05053, EC 2.6.1.21). Catalysed by D-alanine transaminase: dat (EAV92_10275).
L-1-Pyrroline-3-hydroxy-5-carboxylate => L-erythro-4-Hydroxyglutamate. L-1-Pyrroline-3-hydroxy-5-carboxylate + NAD+ + 2 H2O <=> L-erythro-4-Hydroxyglutamate + NADH + H+ (R04444, EC 1.2.1.88). Catalysed by 1-pyrroline-5-carboxylate dehydrogenase: pruA.
L-1-Pyrroline-3-hydroxy-5-carboxylate => L-erythro-4-Hydroxyglutamate. L-1-Pyrroline-3-hydroxy-5-carboxylate + NADP+ + 2 H2O <=> L-erythro-4-Hydroxyglutamate + NADPH + H+ (R04445, EC 1.2.1.88). Catalysed by 1-pyrroline-5-carboxylate dehydrogenase: pruA.
Peptide => L-Proline. Peptide + H2O <=> L-Proline + Peptide (R00135, EC 3.4.11.5). Catalysed by proline iminopeptidase: EAV92_10510.

[Modules complete in this genome]
Proline biosynthesis, glutamate => proline (M00015)
Proline degradation, proline => glutamate (M00970)
Proline metabolism (M00972)
